Glycine biosynthesis in Dehalogenimonas alkenigignens

Class: Amino-acid biosynthesis. Proteins placed by automatic annotation (unreviewed entries).

Sub-pathway: glycine from L-serine
Step 1 of 1: glycine hydroxymethyltransferase (EC 2.1.2.1). Genes: glyA (DEALK_18820, A0A0W0GKD8)
  (6R)-5,10-methylene-5,6,7,8-tetrahydrofolate + glycine + H2O = (6S)-5,6,7,8-tetrahydrofolate + L-serine [RHEA:15481]
